Glycolysis in Candidatus Thiodiazotropha endolucinida

Class: Carbohydrate degradation. Proteins placed by automatic annotation (unreviewed entries).

Sub-pathway: D-glyceraldehyde 3-phosphate and glycerone phosphate from D-glucose
Step 2 of 4: glucose-6-phosphate isomerase (EC 5.3.1.9). Genes: pgi (CODIS_08290, A0A7Z1AGA6)
  alpha-D-glucose 6-phosphate = beta-D-fructose 6-phosphate [RHEA:11816]
Step 3 of 4: diphosphate--fructose-6-phosphate 1-phosphotransferase (EC 2.7.1.90). Genes: pfkA1_1 (CODIS_03030, A0A7Z0VP57)
  beta-D-fructose 6-phosphate + diphosphate = beta-D-fructose 1,6-bisphosphate + phosphate + H(+) [RHEA:13613]
Step 3 of 4: 6-phosphofructokinase (EC 2.7.1.11). Genes: pfkA1_2 (CODIS_04360, A0A7Z1AGU8)
  beta-D-fructose 6-phosphate + ATP = beta-D-fructose 1,6-bisphosphate + ADP + H(+) [RHEA:16109]
Step 4 of 4: fructose-bisphosphate aldolase (EC 4.1.2.13). Genes: fda (CODIS_11880, A0A7Z0VMX0)
  beta-D-fructose 1,6-bisphosphate = D-glyceraldehyde 3-phosphate + dihydroxyacetone phosphate [RHEA:14729]

Sub-pathway: D-glyceraldehyde 3-phosphate from glycerone phosphate
Step 1 of 1: triose-phosphate isomerase (EC 5.3.1.1). Genes: tpiA (CODIS_20900, A0A7Z1AFP2)
  D-glyceraldehyde 3-phosphate = dihydroxyacetone phosphate [RHEA:18585]

Sub-pathway: pyruvate from D-glyceraldehyde 3-phosphate
Step 2 of 5: phosphoglycerate kinase (EC 2.7.2.3). Genes: pgk (CODIS_11860, A0A7Z0VN27)
  (2R)-3-phosphoglycerate + ATP = (2R)-3-phospho-glyceroyl phosphate + ADP [RHEA:14801]
Step 3 of 5: phosphoglycerate mutase (2,3-diphosphoglycerate-dependent) (EC 5.4.2.11); phosphoglycerate mutase (2,3-diphosphoglycerate-independent) (EC 5.4.2.12). Genes: gpmI (CODIS_03270, A0A7Z0VPH5)
  (2R)-2-phosphoglycerate = (2R)-3-phosphoglycerate [RHEA:15901]
Step 4 of 5: phosphopyruvate hydratase (EC 4.2.1.11). Genes: eno (CODIS_25090, A0A7Z0VKE5)
  (2R)-2-phosphoglycerate = phosphoenolpyruvate + H2O [RHEA:10164]
Step 5 of 5: pyruvate kinase (EC 2.7.1.40). Genes: pyk (CODIS_18320, A0A7Z0VM69), pykA (CODIS_11870, A0A7Z0VNW5)
  pyruvate + ATP = phosphoenolpyruvate + ADP + H(+) [RHEA:18157]
